UDP-alpha-D-glucuronate biosynthesis in Beggiatoa leptomitoformis

Class: Nucleotide-sugar biosynthesis. Proteins placed by automatic annotation (unreviewed entries).

Sub-pathway: UDP-alpha-D-glucuronate from UDP-alpha-D-glucose
Step 1 of 1: UDP-glucose 6-dehydrogenase (EC 1.1.1.22). Genes: BLE401_05710 (A0A2N9YCR1)
  UDP-alpha-D-glucose + 2 NAD(+) + H2O = UDP-alpha-D-glucuronate + 2 NADH + 3 H(+) [RHEA:23596]
